Organism: Reyranella soli. Proteins placed by automatic annotation (unreviewed entries).

Sub-pathway: AMP from IMP
Step 1 of 2: adenylosuccinate synthase (EC 6.3.4.4). Genes: purA (RSO01_15210, A0A512N5T7)
  IMP + L-aspartate + GTP = N(6)-(1,2-dicarboxyethyl)-AMP + GDP + phosphate + 2 H(+) [RHEA:15753]
Step 2 of 2: adenylosuccinate lyase (EC 4.3.2.2). Genes: RSO01_01300 (A0A512N1V4)
  (2S)-2-[5-amino-1-(5-phospho-beta-D-ribosyl)imidazole-4-carboxamido]succinate = 5-amino-1-(5-phospho-beta-D-ribosyl)imidazole-4-carboxamide + fumarate [RHEA:23920]
  N(6)-(1,2-dicarboxyethyl)-AMP = fumarate + AMP [RHEA:16853]

Pathway: AMP biosynthesis via de novo pathway (purine metabolism) in Reyranella soli.
